MapMan bin: Cell cycle organisation > mitosis and meiosis > chromosome segregation > centromere assembly and maintenance > chromosome passenger complex (CPC) > component BORR
Species: Eragrostis curvula
Database: MapMan bin assignment (PLAZA 5.0)
Identifier: 13.3.2.2.1.3
Parent bin: Cell cycle organisation > mitosis and meiosis > chromosome segregation > centromere assembly and maintenance > chromosome passenger complex (CPC)

Genes assigned to this bin (1):
- EJB05_19394
